Organism: Pichia kudriavzevii. Proteins placed by automatic annotation (unreviewed entries).

Other members. Genes: C5L36_0C05220 (A0A099NZY4)

Pathway: iron-sulfur cluster biosynthesis (cofactor biosynthesis) in Pichia kudriavzevii.
